# Apilactobacillus kunkeei HNS-8

Carbohydrate-active enzymes of this genome, by CAZy family (locus or protein name [GenBank protein]).
Taxonomy ID: 148814
Lineage: cellular organisms; Bacteria; Bacillati; Bacillota; Bacilli; Lactobacillales; Lactobacillaceae; Apilactobacillus
Glycoside Hydrolases (GH) in 12 proteins; GlycosylTransferases (GT) in 15 proteins; Carbohydrate Esterases (CE) in 1 proteins; Carbohydrate-Binding Modules (CBM) in 1 proteins

GH20 (1): MUB42_06495 [WKN28805.1]
GH25 (5): MUB42_04415 [WKN28443.1]; MUB42_00170 [WKN28896.1]; MUB42_01905 [WKN29195.1]; MUB42_02085 (fragment) [WKN29227.1]; MUB42_02630 [WKN29318.1]
GH32 (1): MUB42_02770 [WKN29345.1]
GH70 (2): MUB42_01430 [WKN29110.1]; MUB42_01770 (fragment) [WKN29174.1]
GH73 (3): MUB42_04335 [WKN28430.1]; MUB42_00265 [WKN28913.1]; MUB42_03080 [WKN29403.1]
GT2 (4): MUB42_00105 [WKN28886.1]; MUB42_03540 [WKN28304.1]; MUB42_01470 [WKN29118.1]; MUB42_02470 [WKN29293.1]
GT4 (4): MUB42_03315 [WKN28263.1]; MUB42_00045 [WKN28877.1]; MUB42_03320 (fragment) [WKN28264.1]; MUB42_01475 [WKN29119.1]
GT14 (2): MUB42_01465 [WKN29117.1]; MUB42_01460 [WKN29116.1]
GT26 (1): MUB42_03860 [WKN28352.1]
GT28 (1): MUB42_06785 (MurG) [WKN28856.1]
GT51 (2): MUB42_05230 [WKN28573.1]; MUB42_05580 [WKN28636.1]
GT119 (1): MUB42_04670 [WKN28488.1]
CE4 (1): MUB42_03530 [WKN28302.1]
CBM50 (1): MUB42_03105 [WKN29407.1]